Propanoate degradation in Salmonella enterica subsp. enterica serovar Typhimurium str. SL1344

Class: Organic acid metabolism. Proteins placed by automatic annotation (unreviewed entries).

Member: aconitate hydratase (EC 4.2.1.3); 2-methylcitrate dehydratase (EC 4.2.1.79). Genes: prpD (SL1344_0365, A0A0H3N9S2)
  citrate = D-threo-isocitrate [RHEA:10336]
  (2S,3S)-2-methylcitrate = 2-methyl-cis-aconitate + H2O [RHEA:17725]
Member: aconitate hydratase (EC 4.2.1.3); 2-methylisocitrate dehydratase (EC 4.2.1.99). Genes: acnB (SL1344_0159, A0A0H3N962)
  citrate = D-threo-isocitrate [RHEA:10336]
  (2S,3R)-3-hydroxybutane-1,2,3-tricarboxylate = 2-methyl-cis-aconitate + H2O [RHEA:17941]
Member: methylisocitrate lyase (EC 4.1.3.30). Genes: prpB (SL1344_0363, A0A0H3N8M9)
  (2S,3R)-3-hydroxybutane-1,2,3-tricarboxylate = pyruvate + succinate [RHEA:16809]
